A KEGG organism pathway
Organism: Acinetobacter indicus (Prokaryotes > Bacteria > other Gammaproteobacteria > Acinetobacter)
Derived from the reference map by orthology, which does not show that the pathway is active here.

Reaction sequence 1
1) Acetyl-CoA <=> Acetyl phosphate. Acetyl-CoA + Orthophosphate <=> CoA + Acetyl phosphate (R00230, EC 2.3.1.8). Catalysed by phosphate acetyltransferase: CTZ23_02360.
2) Acetyl phosphate <=> Acetate. ATP + Acetate <=> ADP + Acetyl phosphate (R00315, EC 2.7.2.1). Catalysed by acetate kinase: CTZ23_02365.

Reaction sequence 2 (genes listed for only part of it)
1) Acetyl-CoA => Pyruvate. Reaction R01196 or R10866. No gene is listed for this step.
2) Pyruvate => Phosphoenolpyruvate. ATP + Pyruvate + H2O <=> AMP + Phosphoenolpyruvate + Orthophosphate (R00199, EC 2.7.9.2). Catalysed by pyruvate, water dikinase: CTZ23_05900.
3) Phosphoenolpyruvate => Oxaloacetate. Orthophosphate + Oxaloacetate <=> H2O + Phosphoenolpyruvate + CO2 (R00345, EC 4.1.1.31). Catalysed by phosphoenolpyruvate carboxylase: CTZ23_15005.
4) Oxaloacetate => (S)-Malate. (S)-Malate + NAD+ <=> Oxaloacetate + NADH + H+ (R00342, EC 1.1.1.37). Catalysed by malate dehydrogenase: CTZ23_12940.
5) (S)-Malate <=> Fumarate. (S)-Malate <=> Fumarate + H2O (R01082, EC 4.2.1.2). Catalysed by fumarate hydratase, class I: CTZ23_02350; fumarate hydratase, class II: fumC (CTZ23_06775).
6) Fumarate <=> Succinate. Quinone + Succinate <=> Hydroquinone + Fumarate (R02164, EC 1.3.5.1). Catalysed by succinate dehydrogenase flavoprotein subunit: CTZ23_10880; succinate dehydrogenase iron-sulfur subunit: CTZ23_10875; succinate dehydrogenase cytochrome b subunit: sdhC (CTZ23_10890); succinate dehydrogenase membrane anchor subunit: sdhD (CTZ23_10885).
7) Succinate => Succinyl-CoA. ATP + Succinate + CoA <=> ADP + Orthophosphate + Succinyl-CoA (R00405, EC 6.2.1.5). Catalysed by succinyl-CoA synthetase alpha subunit: sucD (CTZ23_10850); succinyl-CoA synthetase beta subunit: CTZ23_10855.
8) Succinyl-CoA => 2-Oxoglutarate. Reaction R01197. No gene is listed for this step.
9) 2-Oxoglutarate => Isocitrate. Isocitrate + NADP+ <=> 2-Oxoglutarate + CO2 + NADPH + H+ (R00267, EC 1.1.1.42). Catalysed by isocitrate dehydrogenase: CTZ23_02985, CTZ23_05305.
10) Isocitrate => cis-Aconitate. Isocitrate <=> cis-Aconitate + H2O (R01900, EC 4.2.1.3). Catalysed by aconitate hydratase 2 / 2-methylisocitrate dehydratase: CTZ23_06035.
11) cis-Aconitate => Citrate. Citrate <=> cis-Aconitate + H2O (R01325, EC 4.2.1.3). Catalysed by aconitate hydratase 2 / 2-methylisocitrate dehydratase: CTZ23_06035.
12) Citrate => (3S)-Citryl-CoA. Reaction R01322. No gene is listed for this step.
13) (3S)-Citryl-CoA => Oxaloacetate + Acetyl-CoA. Reaction R00354. No gene is listed for this step.

Further reactions
  Acetyl-CoA => Malonyl-CoA. ATP + Acetyl-CoA + HCO3- <=> ADP + Orthophosphate + Malonyl-CoA (R00742, EC 6.4.1.2). Catalysed by acetyl-CoA carboxylase, biotin carboxylase subunit: accC (CTZ23_07520); acetyl-CoA carboxylase carboxyl transferase subunit alpha: CTZ23_12430; acetyl-CoA carboxylase carboxyl transferase subunit beta: CTZ23_03205; acetyl-CoA carboxylase biotin carboxyl carrier protein: accB (CTZ23_07515).
  Acetoacetyl-CoA => Acetyl-CoA. 2 Acetyl-CoA <=> CoA + Acetoacetyl-CoA (R00238, EC 2.3.1.9). Catalysed by acetyl-CoA C-acetyltransferase: CTZ23_03455, CTZ23_03485, CTZ23_06125.
  10-Formyltetrahydrofolate => 5,10-Methenyltetrahydrofolate. 5,10-Methenyltetrahydrofolate + H2O <=> 10-Formyltetrahydrofolate + H+ (R01655, EC 3.5.4.9). Catalysed by methylenetetrahydrofolate dehydrogenase (NADP+) / methenyltetrahydrofolate cyclohydrolase: folD (CTZ23_10670).
  5,10-Methenyltetrahydrofolate => 5,10-Methylenetetrahydrofolate. 5,10-Methylenetetrahydrofolate + NADP+ <=> 5,10-Methenyltetrahydrofolate + NADPH (R01220, EC 1.5.1.5). Catalysed by methylenetetrahydrofolate dehydrogenase (NADP+) / methenyltetrahydrofolate cyclohydrolase: folD.
  5,10-Methylenetetrahydrofolate => 5-Methyltetrahydrofolate. 5-Methyltetrahydrofolate + NAD+ <=> 5,10-Methylenetetrahydrofolate + NADH + H+ (R07168, EC 1.5.1.54). Catalysed by methylenetetrahydrofolate reductase (NADH): metF (CTZ23_04890).
  Acetate => Acetyl-CoA. ATP + Acetate + CoA <=> AMP + Diphosphate + Acetyl-CoA (R00235, EC 6.2.1.1). Catalysed by acetyl-CoA synthetase: acs (CTZ23_00740), CTZ23_05970.

Name of this pathway: Carbon fixation pathways in prokaryotes - Acinetobacter indicus
KEGG pathway aid00720
Class: Metabolism > Energy metabolism

Modules complete in this genome
  Phosphate acetyltransferase-acetate kinase pathway, acetyl-CoA => acetate (M00579)
